(S)-allantoin degradation in Martelella mediterranea DSM 17316

Class: Nitrogen metabolism. Proteins placed by automatic annotation (unreviewed entries).

Sub-pathway: (S)-ureidoglycolate from allantoate (aminidohydrolase route)
Step 1 of 1: allantoicase (EC 3.5.3.4). Genes: alc (Mame_01115, A0A1U9YYG7)
  allantoate + H2O = (S)-ureidoglycolate + urea [RHEA:11016]

Not placed at a step:
Member: ureidoglycolate lyase (EC 4.3.2.3). Genes: allA (Mame_01116, A0A1U9YYH1)
  (S)-ureidoglycolate = urea + glyoxylate [RHEA:11304]
